Siroheme biosynthesis in Qipengyuania flava

Class: Porphyrin-containing compound metabolism. Proteins placed by automatic annotation (unreviewed entries).

Sub-pathway: sirohydrochlorin from precorrin-2
Step 1 of 1: precorrin-2 dehydrogenase (EC 1.3.1.76). Genes: EKJ_11280 (A0A3T1CH24)
  precorrin-2 + NAD(+) = sirohydrochlorin + NADH + 2 H(+) [RHEA:15613]

Not placed at a step:
Other members. Genes: EKJ_23550 (A0A3T1CKW8)
